UDP-N-acetyl-alpha-D-glucosamine biosynthesis in Amycolatopsis camponoti

Class: Nucleotide-sugar biosynthesis. Proteins placed by automatic annotation (unreviewed entries).

Sub-pathway: UDP-N-acetyl-alpha-D-glucosamine from N-acetyl-alpha-D-glucosamine 1-phosphate
Step 1 of 1: UDP-N-acetylglucosamine diphosphorylase (EC 2.7.7.23); glucosamine-1-phosphate N-acetyltransferase (EC 2.3.1.157). Genes: glmU (AA23TX_00422, A0A6I8LED9)
  N-acetyl-alpha-D-glucosamine 1-phosphate + UTP + H(+) = UDP-N-acetyl-alpha-D-glucosamine + diphosphate [RHEA:13509]
  alpha-D-glucosamine 1-phosphate + acetyl-CoA = N-acetyl-alpha-D-glucosamine 1-phosphate + CoA + H(+) [RHEA:13725]
